Organism: Fusarium euwallaceae. Proteins placed by automatic annotation (unreviewed entries).

Sub-pathway: UDP-alpha-D-xylose from UDP-alpha-D-glucuronate
Step 1 of 1: UDP-glucuronate decarboxylase (EC 4.1.1.35). Genes: BHE90_009836 (A0A430LJ20)
  UDP-alpha-D-glucuronate + H(+) = UDP-alpha-D-xylose + CO2 [RHEA:23916]

Pathway: UDP-alpha-D-xylose biosynthesis (nucleotide-sugar biosynthesis) in Fusarium euwallaceae.
